Organism: Triticum aestivum
Source: MapMan bin assignment (PLAZA 5.0)

Genes assigned to this bin (3):
- LOC123149833 (condensin complex subunit 3)
- LOC123157151 (condensin complex subunit 3)
- LOC123165276 (condensin complex subunit 3)

MapMan bin: Cell cycle organisation > mitosis and meiosis > chromatin condensation > condensin I complex > component CAP-G
Identifier: 13.3.1.2.2
Parent bin: Cell cycle organisation > mitosis and meiosis > chromatin condensation > condensin I complex
